Organism: Pan troglodytes

Ligands in cell-cell communication lists:
- NRXN1: listed by ConnectomeDB2025; inferred from the human pair; PMID 9325340

Receptor: NLGN1